Acetyl-CoA biosynthesis in Erwinia typographi

Class: Metabolic intermediate biosynthesis. Proteins placed by automatic annotation (unreviewed entries).

Sub-pathway: acetyl-CoA from acetate
Step 1 of 2: acetate kinase (EC 2.7.2.1). Genes: ackA (NG99_15700, A0A0A4A1I8)
  acetate + ATP = acetyl phosphate + ADP [RHEA:11352]
Step 2 of 2: phosphate acetyltransferase (EC 2.3.1.8). Genes: NG99_15705 (A0A0A3Z220)
  acetyl-CoA + phosphate = acetyl phosphate + CoA [RHEA:19521]
